Organism: Citrus clementina
Source: MapMan bin assignment (PLAZA 5.0)

Genes assigned to this bin (1):
- LOC18054344 (50S ribosomal protein L30)

MapMan bin: Protein biosynthesis > organelle machinery > mitochondrial ribosome > large ribosomal subunit proteome > component mtRPL30
Identifier: 17.7.1.1.27
Parent bin: Protein biosynthesis > organelle machinery > mitochondrial ribosome > large ribosomal subunit proteome
